A KEGG organism pathway
Organism: Phoenix dactylifera (date palm) (Eukaryotes > Plants > Monocots > Palm family)
Derived from the reference map by orthology, which does not show that the pathway is active here.

## Genes
103704075: LIM domain-containing protein WLIM2b [K09377]
103710027: LIM domain-containing protein WLIM1-like [K09377]
103722768: LIM domain-containing protein WLIM1 [K09377]
103713717: LIM domain-containing protein WLIM2b-like [K09377]
120111326: LIM domain-containing protein WLIM1-like [K09377]
CPA (103715287): F-actin-capping protein subunit alpha [K10364]
103700636: probable F-actin-capping protein subunit beta [K10365]
103722700: probable F-actin-capping protein subunit beta [K10365]
120103691: probable F-actin-capping protein subunit beta [K10365]
ENO1 (103701678): enolase 1, chloroplastic [K01689; EC 4.2.1.11]
103708238: enolase [K01689; EC 4.2.1.11]
ENOC (103713715): cytosolic enolase 3 [K01689; EC 4.2.1.11]
103713403: enolase [K01689; EC 4.2.1.11]
103698430: enolase-like [K01689; EC 4.2.1.11]
FAC1 (103697974): probable AMP deaminase [K01490; EC 3.5.4.6]
103704994: SUN domain-containing protein 1-like [K19347]
103713858: SUN domain-containing protein 1-like [K19347]
103718099: SUN domain-containing protein 1-like [K19347]

The pathway described above: Cytoskeleton in muscle cells - Phoenix dactylifera (date palm)
KEGG pathway pda04820
Class: Cellular Processes > Cell motility
